L-methionine biosynthesis via de novo pathway in Mycobacterium senuense

Class: Amino-acid biosynthesis. Proteins placed by automatic annotation (unreviewed entries).

Sub-pathway: L-homocysteine from O-succinyl-L-homoserine
Step 1 of 1. Genes: metZ (MSEN_36210, A0A7I9XPK6)
  O-succinyl-L-homoserine + hydrogen sulfide = L-homocysteine + succinate [RHEA:27826]

Sub-pathway: L-homoserine from L-aspartate
Step 1 of 3: aspartate kinase (EC 2.7.2.4). Genes: ask (MSEN_28240, A0A7I9XME8)
  L-aspartate + ATP = 4-phospho-L-aspartate + ADP [RHEA:23776]
Step 2 of 3: aspartate-semialdehyde dehydrogenase (EC 1.2.1.11). Genes: asd (MSEN_28230, A0A7I9XMA2)
  L-aspartate 4-semialdehyde + phosphate + NADP(+) = 4-phospho-L-aspartate + NADPH + H(+) [RHEA:24284]
Step 3 of 3: homoserine dehydrogenase (EC 1.1.1.3). Genes: MSEN_19850 (A0A7I9XJZ0)
  L-homoserine + NAD(+) = L-aspartate 4-semialdehyde + NADH + H(+) [RHEA:15757]
  L-homoserine + NADP(+) = L-aspartate 4-semialdehyde + NADPH + H(+) [RHEA:15761]

Sub-pathway: L-methionine from L-homocysteine (MetE route)
Step 1 of 1: 5-methyltetrahydropteroyltriglutamate--homocysteine S-methyltransferase (EC 2.1.1.14). Genes: metE (MSEN_21780, A0A7I9XL44)
  5-methyltetrahydropteroyltri-L-glutamate + L-homocysteine = tetrahydropteroyltri-L-glutamate + L-methionine [RHEA:21196]

Sub-pathway: L-methionine from L-homocysteine (MetH route)
Step 1 of 1: methionine synthase (EC 2.1.1.13). Genes: metH (MSEN_15090, A0A7I9XII1)
  (6S)-5-methyl-5,6,7,8-tetrahydrofolate + L-homocysteine = (6S)-5,6,7,8-tetrahydrofolate + L-methionine [RHEA:11172]

Sub-pathway: O-acetyl-L-homoserine from L-homoserine
Step 1 of 1: homoserine O-acetyltransferase (EC 2.3.1.31). Genes: metX (MSEN_01160, A0A7I9XG03)
  L-homoserine + acetyl-CoA = O-acetyl-L-homoserine + CoA [RHEA:13701]
